Arachidonic acid metabolism - Shewanella aestuarii
KEGG pathway saes00590
Organism: Shewanella aestuarii (Prokaryotes > Bacteria > other Gammaproteobacteria > Shewanella)
Projected from a reference pathway through KEGG orthologs, so not all of it need apply to this organism.
Class: Metabolism > Lipid metabolism

Reactions:
- Leukotriene A4 => Leukotriene B4. Leukotriene A4 + H2O <=> Leukotriene B4 (R03057, EC 3.3.2.6). Catalysed by leukotriene-A4 hydrolase: HBH39_05640.

Other genes on the map:
- HBH39_03465: phospholipase
